Pathway: D-Amino acid metabolism - Kosakonia calanthes
KEGG pathway kca00470
Organism: Kosakonia calanthes (Prokaryotes > Bacteria > Enterobacteria > Kosakonia)
The steps and any description are KEGG's general ones. This genome's genes are matched to them by orthology.
Only part of this genome's gene assignments is listed here.
Class: Metabolism > Metabolism of other amino acids

## Reactions
L-Alanine <=> D-Alanine (R00401, EC 5.1.1.1). Catalysed by alanine racemase: dadX (AAEY27_09865), alr (AAEY27_20585).
L-Aspartate <=> D-Aspartate (R00491, EC 5.1.1.13). Catalysed by aspartate racemase: AAEY27_19840.
D-Glutamine => D-Glutamate. D-Glutamine + H2O <=> D-Glutamate + Ammonia (R01579, EC 3.5.1.2). Catalysed by glutaminase: glsB (AAEY27_11825).
D-Glutamate => UDP-N-acetylmuramoyl-L-alanyl-D-glutamate. ATP + UDP-N-acetylmuramoyl-L-alanine + D-Glutamate <=> ADP + Orthophosphate + UDP-N-acetylmuramoyl-L-alanyl-D-glutamate (R02783, EC 6.3.2.9). Catalysed by UDP-N-acetylmuramoylalanine--D-glutamate ligase: murD (AAEY27_18270).
N-Acetyl-D-glutamate <=> N-Acetyl-L-glutamate (R13097, EC 5.1.1.25). Catalysed by L-Ala-D/L-Glu epimerase / N-acetyl-D-glutamate racemase: ycjG (AAEY27_10905).
L-Glutamate <=> D-Glutamate (R00260, EC 5.1.1.3). Catalysed by glutamate racemase: murI (AAEY27_21515).
D-Cysteine => Pyruvate. D-Cysteine + H2O <=> Hydrogen sulfide + Ammonia + Pyruvate (R01874, EC 4.4.1.15). Catalysed by D-cysteine desulfhydrase: dcyD (AAEY27_09175).
LL-2,6-Diaminoheptanedioate <=> meso-2,6-Diaminoheptanedioate (R02735, EC 5.1.1.7). Catalysed by diaminopimelate epimerase: dapF (AAEY27_21240).
meso-2,6-Diaminoheptanedioate => L-Lysine. meso-2,6-Diaminoheptanedioate <=> L-Lysine + CO2 (R00451, EC 4.1.1.20). Catalysed by diaminopimelate decarboxylase: lysA (AAEY27_04575).
